# Focal adhesion - Pogoniulus pusillus (red-fronted tinkerbird)
KEGG pathway ppus04510
Organism: Pogoniulus pusillus (red-fronted tinkerbird) (Eukaryotes > Animals > Birds > other Telluraves)
Genes are placed on KEGG's reference pathway by orthology. The organism may not use every step.
Only part of this genome's gene assignments is listed here.
Class: Cellular Processes > Cellular community - eukaryotes

Cell-matrix adhesions play essential roles in important biological processes including cell motility, cell proliferation, cell differentiation, regulation of gene expression and cell survival. At the cell-extracellular matrix contact points, specialized structures are formed and termed focal adhesions, where bundles of actin filaments are anchored to transmembrane receptors of the integrin family through a multi-molecular complex of junctional plaque proteins. Some of the constituents of focal adhesions participate in the structural link between membrane receptors and the actin cytoskeleton, while others are signalling molecules, including different protein kinases and phosphatases, their substrates, and various adapter proteins. Integrin signaling is dependent upon the non-receptor tyrosine kinase activities of the FAK and src proteins as well as the adaptor protein functions of FAK, src and Shc to initiate downstream signaling events. These signalling events culminate in reorganization of the actin cytoskeleton; a prerequisite for changes in cell shape and motility, and gene expression. Similar morphological alterations and modulation of gene expression are initiated by the binding of growth factors to their respective receptors, emphasizing the considerable crosstalk between adhesion- and growth factor-mediated signalling.

Interactions and regulation (reference wiring, genes placed by orthology)
  VWF group (VWF, THBS1, THBS4, THBS2, COMP, THBS3, LAMC1, LAMB1, LAMA1, LAMA2, FN1, COL1A2, COL1A1, COL4A2, COL4A1, COL4A4, COL4A3, COL4A6, COL4A5, COL6A3, COL6A1, COL6A2, COL9A1, COL9A3, COL9A2, LAMA5, LAMA3, LAMA4, LAMB3, LAMB4, LAMC2, LAMC3, CHAD, RELN, SPP1, VTN, IBSP, 135173925 [TN]) activates the complex of ITGB1 group (ITGB1, ITGB3, ITGB4, ITGB5, ITGB6, ITGB8) + ITGA2B group (ITGA2B, ITGA1, ITGA2, ITGA3, ITGA4, ITGA5, ITGA6, ITGAV, ITGA8, ITGA9, ITGA11).
  FLNB binds the complex of ITGB1 group + ITGA2B group.
  ZYX binds ACTN1 and ACTG1/ACTB/135182803 [ACTB_G1].
  ACTN1 binds the complex of ITGB1 group + ITGA2B group.
  EMP2 binds ITGB1 group.
  ITGB1 group binds CAV1/CAV2/CAV3 and PRKCA/PRKCB.
  ITGB1 group activates SRC and PTK2.
  CAV1/CAV2/CAV3 activates FYN.
  FYN activates SHC1 group (SHC1, SHC2, SHC3, SHC4) by phosphorylation.
  SHC1 group activates GRB2.
  GRB2 activates SOS2/SOS1.
  SOS2/SOS1 activates HRAS.
  HRAS activates PIK3CB group (PIK3CB, PIK3CA, PIK3CD, PIK3R1, PIK3R3, PIK3R2) and RAF1.
  PIK3CB group is linked to ILK, PDPK1, AKT3/AKT1 and VAV3/VAV2 via Phosphatidylinositol-3,4,5-trisphosphate.
  PDPK1 phosphorylates AKT3/AKT1.
  AKT3/AKT1 inhibits GSK3B by phosphorylation.
  GSK3B inhibits CTNNB1 by phosphorylation.
  CTNNB1 induces expression of CCND1/CCND2/CCND3.
  ILK binds PXN.
  ILK phosphorylates AKT3/AKT1.
  PXN binds the complex of ITGB1 group + ITGA2B group, VCL and PARVA/PARVB/PARVG.
  PXN acts indirectly on ACTG1/ACTB/135182803 [ACTB_G1].
  PARVA/PARVB/PARVG binds the complex of ITGB1 group + ITGA2B group, ILK and ACTG1/ACTB/135182803 [ACTB_G1].
  VCL binds ACTN1, TLN2/TLN1 and ACTG1/ACTB/135182803 [ACTB_G1].
  TLN2/TLN1 binds the complex of ITGB1 group + ITGA2B group.
  VAV3/VAV2 activates RAC1/RAC2/RAC3.
  RAC1/RAC2/RAC3 activates PAK1 group (PAK1, PAK2, PAK5, PAK6, 135173872 [PAK1], 135174393 [PAK2], 135173568 [PAK3], 135174101 [PAK3], 135178481 [PAK3], 135183752 [PAK3], 135183996 [PAK3], 135184149 [PAK3], 135184153 [PAK3], 135184155 [PAK3], 135192969 [PAK3], 135192977 [PAK3], 135192984 [PAK3], 135192985 [PAK3]).
  RAC1/RAC2/RAC3 acts indirectly on MAPK8/MAPK10/MAPK9 (phosphorylation).
  RAC1/RAC2/RAC3 indirectly activates ACTG1/ACTB/135182803 [ACTB_G1].
  PAK1 group phosphorylates RAF1 and MAP2K1.
  PAK1 group inhibits MYLK group (MYLK, MYLK3, MYLK4, MYLK2, 135191673 [MYLK]) by phosphorylation.
  MYLK group activates MYL2 group (MYL2, MYL9, MYL10, 135178921 [MYL12], 135178923 [MYL12]) by phosphorylation.
  MYL2 group activates ACTG1/ACTB/135182803 [ACTB_G1].
  RAF1 phosphorylates MAP2K1.
  MAP2K1 phosphorylates MAPK1.
  MAPK1 phosphorylates BCL2.
  MAPK8/MAPK10/MAPK9 phosphorylates JUN.
  JUN induces expression of CCND1/CCND2/CCND3.
  PRKCA/PRKCB activates PTK2 by phosphorylation.
  PTK2 activates PIK3CB group and GRB2.
  PTK2 phosphorylates SRC, RASGRF1 and BCAR1.
  PTK2 activates SHC1 group and PXN by phosphorylation.
  PTK2 acts indirectly on CAPN2.
  RASGRF1 activates RHOA.
  RHOA activates ROCK1/ROCK2 and PIP5K1B/PIP5K1C.
  ROCK1/ROCK2 phosphorylates MYL2 group.
  ROCK1/ROCK2 inhibits PPP1CB group (PPP1CB, PPP1CA, PPP1CC, PPP1R12A, PPP1R12B) by phosphorylation.
  PPP1CB group inhibits MYL2 group by dephosphorylation.
  PIP5K1B/PIP5K1C is linked to VCL and ACTG1/ACTB/135182803 [ACTB_G1] via 1-Phosphatidyl-D-myo-inositol 4,5-bisphosphate.
  SRC phosphorylates ARHGAP5.
  ARHGAP5 inhibits RHOA.
  CAPN2 inhibits TLN2/TLN1.
  BCAR1 activates CRK/CRKL.
  CRK/CRKL activates DOCK1, RAPGEF1 and PXN.
  RAPGEF1 activates RAP1A/RAP1B.
  RAP1A/RAP1B activates MAPK8/MAPK10/MAPK9 and BRAF.
  BRAF phosphorylates MAP2K1.
  DOCK1 activates RAC1/RAC2/RAC3.
  PTEN inhibits PTK2 by dephosphorylation.
  PTEN inhibits Phosphatidylinositol-3,4,5-trisphosphate by dephosphorylation.
  Phosphatidylinositol-3,4,5-trisphosphate activates ILK, PDPK1 and AKT3/AKT1.
  CDC42/135177744 [CDC42] activates PAK1 group.
  CDC42/135177744 [CDC42] indirectly activates ACTG1/ACTB/135182803 [ACTB_G1] and RAC1/RAC2/RAC3.
  EGF group (EGF, PDGFA, PDGFB, VEGFA, PGF, VEGFC, VEGFD, PDGFC, PDGFD, IGF1, HGF) activates EGFR group (EGFR, PDGFRA, ERBB2, IGF1R, PDGFRB, FLT1, FLT4, KDR, MET, 135183956 [FLT1]).
  EGFR group activates SHC1 group, PTK2 and PIK3CB group.
  EMP1 binds EGFR group.

Genes
  PIP5K1B (135173249): 1-phosphatidylinositol-4-phosphate 5-kinase [K00889; EC 2.7.1.68]
  PIP5K1C (135192042): 1-phosphatidylinositol-4-phosphate 5-kinase [K00889; EC 2.7.1.68]
  MYLK (135182638): myosin-light-chain kinase [K00907; EC 2.7.11.18]
  MYLK3 (135184484): myosin-light-chain kinase [K00907; EC 2.7.11.18]
  MYLK4 (135184893): myosin-light-chain kinase [K00907; EC 2.7.11.18]
  MYLK2 (135188107): myosin-light-chain kinase [K00907; EC 2.7.11.18]
  135191673: myosin-light-chain kinase [K00907; EC 2.7.11.18]
  PIK3CB (135187065): phosphatidylinositol-4,5-bisphosphate 3-kinase catalytic subunit alpha/beta/delta [K00922; EC 2.7.1.153]
  PIK3CA (135187174): phosphatidylinositol-4,5-bisphosphate 3-kinase catalytic subunit alpha/beta/delta [K00922; EC 2.7.1.153]
  PIK3CD (135190655): phosphatidylinositol-4,5-bisphosphate 3-kinase catalytic subunit alpha/beta/delta [K00922; EC 2.7.1.153]
  PTEN (135176415): phosphatidylinositol-3,4,5-trisphosphate 3-phosphatase and dual-specificity protein phosphatase PTEN [K01110; EC 3.1.3.16, 3.1.3.48, 3.1.3.67]
  CTNNB1 (135189401): catenin beta 1 [K02105]
  BCL2 (135184784): apoptosis regulator Bcl-2 [K02161]
  PIK3R1 (135173696): phosphoinositide-3-kinase regulatory subunit alpha/beta/delta [K02649]
  PIK3R3 (135177530): phosphoinositide-3-kinase regulatory subunit alpha/beta/delta [K02649]
  PIK3R2 (135192253): phosphoinositide-3-kinase regulatory subunit alpha/beta/delta [K02649]
  PRKCA (135179169): classical protein kinase C alpha type [K02677; EC 2.7.11.13]
  HRAS (135185913): GTPase HRas [K02833]
  GSK3B (135175351): glycogen synthase kinase 3 beta [K03083; EC 2.7.11.26]
  SOS2 (135175121): son of sevenless [K03099]
  SOS1 (135176853): son of sevenless [K03099]
  CAPN2 (135186653): calpain-2 [K03853; EC 3.4.22.53]
  VWF (135175045): von Willebrand factor [K03900]
  RASGRF1 (135183050): Ras-specific guanine nucleotide-releasing factor 1 [K04349]
  RAP1A (135191581): Ras-related protein Rap-1A [K04353]
  EGF (135178041): epidermal growth factor [K04357]
  PDGFA (135180893): platelet-derived growth factor subunit A [K04359]
  EGFR (135189326): epidermal growth factor receptor [K04361; EC 2.7.10.1]
  PDGFRA (135178369): platelet-derived growth factor receptor alpha [K04363; EC 2.7.10.1]
  GRB2 (135179341): growth factor receptor-bound protein 2 [K04364]
  BRAF (135181957): B-Raf proto-oncogene serine/threonine-protein kinase [K04365; EC 2.7.11.1]
  RAF1 (135182335): RAF proto-oncogene serine/threonine-protein kinase [K04366; EC 2.7.11.1]
  MAP2K1 (135183102): mitogen-activated protein kinase kinase 1 [K04368; EC 2.7.12.2]
  MAPK1 (135188943): mitogen-activated protein kinase 1/3 [K04371; EC 2.7.11.24]
  RAC1 (135180917): Ras-related C3 botulinum toxin substrate 1 [K04392]
  135177744: cell division control protein 42 [K04393]
  CDC42 (135190688): cell division control protein 42 [K04393]
  135173872: p21-activated kinase 1 [K04409; EC 2.7.11.1]
  PAK1 (135188904): p21-activated kinase 1 [K04409; EC 2.7.11.1]
  135174393: p21-activated kinase 2 [K04410; EC 2.7.11.1]
  PAK2 (135186968): p21-activated kinase 2 [K04410; EC 2.7.11.1]
  CRK (135187731): C-crk adapter molecule crk [K04438]
  CRKL (135188715): C-crk adapter molecule crk [K04438]
  MAPK8 (135176115): mitogen-activated protein kinase 8/9/10 (c-Jun N-terminal kinase) [K04440; EC 2.7.11.24]
  MAPK10 (135178601): mitogen-activated protein kinase 8/9/10 (c-Jun N-terminal kinase) [K04440; EC 2.7.11.24]
  MAPK9 (135185397): mitogen-activated protein kinase 8/9/10 (c-Jun N-terminal kinase) [K04440; EC 2.7.11.24]
  JUN (135177255): transcription factor AP-1 [K04448]
  AKT3 (135183535): RAC serine/threonine-protein kinase [K04456; EC 2.7.11.1]
  AKT1 (135185586): RAC serine/threonine-protein kinase [K04456; EC 2.7.11.1]
  CCND1 (135185873): G1/S-specific cyclin-D1 [K04503]
  RHOA (135182497): Ras homolog gene family, member A [K04513]
  ROCK1 (135189916): Rho-associated protein kinase 1 [K04514; EC 2.7.11.39]
  THBS4 (135173725): thrombospondin 2/3/4/5 [K04659]
  THBS2 (135183445): thrombospondin 2/3/4/5 [K04659]
  COMP (135192145): thrombospondin 2/3/4/5 [K04659]
  THBS3 (135192730): thrombospondin 2/3/4/5 [K04659]
  XIAP (135184024): E3 ubiquitin-protein ligase XIAP [K04725; EC 2.3.2.27]
  ERBB2 (135191933): receptor tyrosine-protein kinase erbB-2 [K05083; EC 2.7.10.1]
  IGF1R (135183148): insulin-like growth factor 1 receptor [K05087; EC 2.7.10.1]
  PDGFRB (135185373): platelet-derived growth factor receptor beta [K05089; EC 2.7.10.1]
  135183956: FMS-like tyrosine kinase 1 [K05096; EC 2.7.10.1]
  FLT1 (135190797): FMS-like tyrosine kinase 1 [K05096; EC 2.7.10.1]
  FLT4 (135185378): FMS-like tyrosine kinase 4 [K05097; EC 2.7.10.1]
  KDR (135178373): kinase insert domain protein receptor [K05098; EC 2.7.10.1]
  MET (135174676): proto-oncogene tyrosine-protein kinase Met [K05099; EC 2.7.10.1]
  VEGFA (135183602): vascular endothelial growth factor A [K05448]
  VEGFC (135178218): vascular endothelial growth factor C/D [K05449]
  VEGFD (135180036): vascular endothelial growth factor C/D [K05449]
  PDGFC (135178132): platelet derived growth factor C/D [K05450]
  PDGFD (135189936): platelet derived growth factor C/D [K05450]
  IGF1 (135181930): insulin-like growth factor 1 [K05459]
  HGF (135174907): hepatocyte growth factor [K05460]
  LAMC1 (135177710): laminin, gamma 1 [K05635]
  LAMB1 (135174865): laminin, beta 1 [K05636]
  LAMA1 (135178855): laminin, alpha 1/2 [K05637]
  LAMA2 (135189568): laminin, alpha 1/2 [K05637]
  ACTG1 (135179210): (RefSeq) actin, cytoplasmic 2 [K05692]
  ACTB (135180839): (RefSeq) actin, cytoplasmic 1 [K05692]
  135182803: actin, cytoplasmic type 5 [K05692]
  ACTN1 (135175481): (RefSeq) alpha-actinin-1 isoform X1 [K05699]
  VCL (135176391): (RefSeq) vinculin isoform X1 [K05700]
  FYN (135189726): tyrosine-protein kinase Fyn [K05703; EC 2.7.10.2]
  SRC (135188113): tyrosine-protein kinase Src [K05704; EC 2.7.10.2]
  FN1 (135183857): fibronectin 1 [K05717]
  ITGB1 (135185668): integrin beta 1 [K05719]
  PTK2 (135181305): focal adhesion kinase 1 [K05725; EC 2.7.10.2]
  BCAR1 (135184589): breast cancer anti-estrogen resistance 1 [K05726]
  VAV3 (135177305): guanine nucleotide exchange factor VAV [K05730]
  VAV2 (135190327): guanine nucleotide exchange factor VAV [K05730]
  135173568: serine/threonine-protein kinase PAK 3-like [K05733; EC 2.7.11.1]
  135174101: serine/threonine-protein kinase PAK 3-like [K05733; EC 2.7.11.1]
  135178481: serine/threonine-protein kinase PAK 3-like [K05733; EC 2.7.11.1]
  135183752: serine/threonine-protein kinase PAK 3-like [K05733; EC 2.7.11.1]
  135183996: serine/threonine-protein kinase PAK 3-like isoform X1 [K05733; EC 2.7.11.1]
  135184149: serine/threonine-protein kinase PAK 3-like [K05733; EC 2.7.11.1]
  135184153: serine/threonine-protein kinase PAK 3-like [K05733; EC 2.7.11.1]
  135184155: serine/threonine-protein kinase PAK 3-like [K05733; EC 2.7.11.1]
  135192969: LOW QUALITY PROTEIN: serine/threonine-protein kinase PAK 3-like [K05733; EC 2.7.11.1]
  135192977: serine/threonine-protein kinase PAK 3-like [K05733; EC 2.7.11.1]
  135192984: serine/threonine-protein kinase PAK 3-like [K05733; EC 2.7.11.1]
  135192985: serine/threonine-protein kinase PAK 3-like [K05733; EC 2.7.11.1]
  PAK6 (135186137): p21-activated kinase 6 [K05735; EC 2.7.11.1]
  PAK5 (135176776): p21-activated kinase 5 [K05736; EC 2.7.11.1]
  PXN (135188774): paxillin [K05760]
  COL1A2 (135187848): collagen type I alpha [K06236]
  COL1A1 (135191945): collagen type I alpha [K06236]
  COL4A2 (135175523): collagen type IV alpha [K06237]
  COL4A1 (135175524): collagen type IV alpha [K06237]
  COL4A4 (135180418): collagen type IV alpha [K06237]
  COL4A3 (135180419): collagen type IV alpha [K06237]
  COL4A6 (135184008): collagen type IV alpha [K06237]
  COL4A5 (135184011): collagen type IV alpha [K06237]
  COL6A3 (135184071): collagen type VI alpha [K06238]
  COL6A1 (135184468): collagen type VI alpha [K06238]
  COL6A2 (135184470): collagen type VI alpha [K06238]
  LAMA5 (135188434): laminin, alpha 3/5 [K06240]
  LAMA3 (135189813): laminin, alpha 3/5 [K06240]
  LAMA4 (135189567): laminin, alpha 4 [K06241]
  LAMB3 (135191289): laminin, beta 3 [K06244]
  LAMB4 (135174866): laminin, beta 4 [K06245]
  LAMC2 (135177916): laminin, gamma 2 [K06246]
  LAMC3 (135190078): laminin, gamma 3 [K06247]
  CHAD (135179094): chondroadherin [K06248]
  RELN (135174883): reelin [K06249; EC 3.4.21.-]
  SPP1 (135178595): secreted phosphoprotein 1 [K06250]
  VTN (135187601): vitronectin [K06251]
  135173925: LOW QUALITY PROTEIN: tenascin-X-like [K06252]
  IBSP (135178955): integrin binding sialoprotein [K06253]
  PPP1CB (135183399): serine/threonine-protein phosphatase PP1 catalytic subunit [K06269; EC 3.1.3.16]
  PPP1CA (135186052): serine/threonine-protein phosphatase PP1 catalytic subunit [K06269; EC 3.1.3.16]
  PPP1CC (135188604): serine/threonine-protein phosphatase PP1 catalytic subunit [K06269; EC 3.1.3.16]
  PPP1R12A (135174631): protein phosphatase 1 regulatory subunit 12A [K06270]
  TLN2 (135182874): talin [K06271]
  TLN1 (135193033): talin [K06271]
  ILK (135175799): integrin-linked kinase [K06272; EC 2.7.11.1]
  ZYX (135182073): zyxin [K06273]
  PARVA (135186212): (RefSeq) alpha-parvin [K06275]
  PARVB (135187369): (RefSeq) beta-parvin isoform X1 [K06275]
  PARVG (135187510): (RefSeq) gamma-parvin isoform X1 [K06275]
  PDPK1 (135180992): 3-phosphoinositide dependent protein kinase-1 [K06276; EC 2.7.11.1]
  RAPGEF1 (135190003): Rap guanine nucleotide exchange factor 1 [K06277]
  CAV1 (135174677): caveolin 1 [K06278]
  SHC1 (135192741): SHC-transforming protein 1 [K06279]
  ITGA2B (135191785): integrin alpha 2B [K06476]
  ITGA1 (135193044): integrin alpha 1 [K06480]
  ITGA2 (135173627): integrin alpha 2 [K06481]
  ITGA3 (135191948): integrin alpha 3 [K06482]
  ITGA4 (135185225): integrin alpha 4 [K06483]
  ITGA5 (135173825): integrin alpha 5 [K06484]
  ITGA6 (135185667): integrin alpha 6 [K06485]
  ITGAV (135183282): integrin alpha V [K06487]
  ITGB3 (135191845): integrin beta 3 [K06493]
  ITGB4 (135179330): integrin beta 4 [K06525]
  ITGA8 (135187845): integrin alpha 8 [K06584]
  ITGA9 (135189384): integrin alpha 9 [K06585]
  ITGA11 (135183082): integrin alpha 11 [K06587]
  ITGB5 (135182528): integrin beta 5 [K06588]
  ITGB6 (135188248): integrin beta 6 [K06589]
  ITGB8 (135188077): integrin beta 8 [K06591]
  RAP1B (135187667): Ras-related protein Rap-1B [K07836]
  RAC2 (135181868): Ras-related C3 botulinum toxin substrate 2 [K07860]
  RAC3 (135179264): Ras-related C3 botulinum toxin substrate 3 [K07861]
  COL9A1 (135186481): collagen type IX alpha [K08131]
  COL9A3 (135188159): collagen type IX alpha [K08131]
  COL9A2 (135190920): collagen type IX alpha [K08131]
  CCND2 (135174799): G1/S-specific cyclin-D2 [K10151]
  CCND3 (135191540): G1/S-specific cyclin-D3 [K10152]
  MYL2 (135189025): (RefSeq) myosin regulatory light chain 2, ventricular\/cardiac muscle isoform [K10351]
  PPP1R12B (135191561): protein phosphatase 1 regulatory subunit 12B [K12329]
  MYL9 (135188135): (RefSeq) myosin regulatory light polypeptide 9 [K12755]
  MYL10 (135187325): (RefSeq) myosin regulatory light chain 10 isoform X1 [K12756]
  135178921: myosin regulatory light chain 2, smooth muscle minor isoform [K12757]
  135178923: myosin regulatory light chain 2, smooth muscle minor isoform-like [K12757]
  CAV2 (135174678): caveolin 2 [K12958]
  CAV3 (135182270): caveolin 3 [K12959]
  DOCK1 (135176318): dedicator of cytokinesis protein 1 [K13708]
  ARHGAP5 (135178012): Rho GTPase-activating protein 5 [K13709]
  BIRC2 (135189875): baculoviral IAP repeat-containing protein 2/3 [K16060]
  THBS1 (135177517): thrombospondin 1 [K16857]
  PGF (135178685): placenta growth factor [K16859]
  PDGFB (135181820): platelet-derived growth factor subunit B [K17386]
  ROCK2 (135176946): Rho-associated protein kinase 2 [K17388; EC 2.7.11.39]
  SHC2 (135192066): SHC-transforming protein 2 [K17447]
  SHC3 (135193242): SHC-transforming protein 3 [K17448]
  SHC4 (135182980): SHC-transforming protein 4 [K17449]
  PRKCB (135180685): classical protein kinase C beta type [K19662; EC 2.7.11.13]
  EMP1 (135181543): epithelial membrane protein 1 [K26255]
  EMP2 (135180534): epithelial membrane protein 2 [K26256]
  FLNB (135182536): (RefSeq) filamin-B isoform X1 [K27392]
